# Chloroalkane and chloroalkene degradation - Legionella cardiaca
KEGG pathway lcad00625
Organism: Legionella cardiaca (Prokaryotes > Bacteria > other Gammaproteobacteria > Legionella)
Projected from a reference pathway through KEGG orthologs, so not all of it need apply to this organism.
Only part of this genome's gene assignments is listed here.
Class: Metabolism > Xenobiotics biodegradation and metabolism

[Reactions]
  1,2-Dichloroethane => 2-Chloroethanol. 1,2-Dichloroethane + H2O <=> 2-Chloroethanol + Hydrochloric acid (R05284, EC 3.8.1.5). Catalysed by haloalkane dehalogenase: PXX05_08410.
  trans-1,3-Dichloropropene => trans-3-Chloro-2-propene-1-ol. trans-1,3-Dichloropropene + H2O <=> trans-3-Chloro-2-propene-1-ol + Hydrochloric acid (R05367, EC 3.8.1.5). Catalysed by haloalkane dehalogenase: PXX05_08410.
  trans-3-Chloro-2-propene-1-ol => trans-3-Chloroallyl aldehyde. trans-3-Chloro-2-propene-1-ol + NAD+ <=> trans-3-Chloroallyl aldehyde + NADH + H+ (R05233, EC 1.1.1.1). Catalysed by alcohol dehydrogenase, propanol-preferring: PXX05_05135, PXX05_12360.
  cis-1,3-Dichloropropene => cis-3-Chloro-2-propene-1-ol. cis-1,3-Dichloropropene + H2O <=> cis-3-Chloro-2-propene-1-ol + Hydrochloric acid (R05368, EC 3.8.1.5). Catalysed by haloalkane dehalogenase: PXX05_08410.
  cis-3-Chloro-2-propene-1-ol => cis-3-Chloroallyl aldehyde. cis-3-Chloro-2-propene-1-ol + NAD+ <=> cis-3-Chloroallyl aldehyde + NADH + H+ (R05234, EC 1.1.1.1). Catalysed by alcohol dehydrogenase, propanol-preferring: PXX05_05135, PXX05_12360.
